# Cellular respiration > oxidative phosphorylation > NADH dehydrogenase complex > non-core modules > alpha subcomplex > component NDUFA2/B8

Organism: Zea mays
Source: MapMan bin assignment (MapMan store resource 537)

Genes assigned to this bin (4):
LOC109945335, LOC100283792, Zm00001d025054, LOC100283003

Identifier: 2.4.1.4.1.2
Parent bin: Cellular respiration > oxidative phosphorylation > NADH dehydrogenase complex > non-core modules > alpha subcomplex
